DTDP-L-rhamnose biosynthesis in Deinococcus budaensis

Class: Carbohydrate biosynthesis. Proteins placed by automatic annotation (unreviewed entries).

Other members. Genes: HNQ09_002366 (A0A7W8GGP9)
